Path2Models BMID000000141346: Fatty acid degradation
Organism: Oryza sativa subsp. japonica
31 reactions and 45 genes.
The model assigns no subsystems; reactions are grouped by the KEGG pathway of their KEGG reaction, so a group may be only a fragment of its pathway. Arrows are two-way because the pipeline did not curate directions.

1. (S)-3-Hydroxybutanoyl-CoA hydro-lyase, EC 4.2.1.-, 4.2.1.116, 4.2.1.17, 4.2.1.55
   H2O + crotonoyl-CoA(4-) <=> (S)-3-hydroxybutanoyl-CoA(4-)  (intracellular)
   Genes: LOC4326503 or LOC4328997
   KEGG R03026

2. (S)-3-Hydroxybutanoyl-CoA:NAD+ oxidoreductase, EC 1.1.1.157, 1.1.1.211, 1.1.1.35
   H(+) + NADH(2-) + acetoacetyl-CoA(4-) <=> (S)-3-hydroxybutanoyl-CoA(4-) + NAD(+)  (intracellular)
   Genes: LOC4326503 or LOC4328997 or LOC4325632
   KEGG R01975

3. (S)-hydroxyhexanoyl-CoA:NAD+ oxidoreductase, EC 1.1.1.211, 1.1.1.35
   H(+) + NADH(2-) + 3-oxohexanoyl-CoA <=> (S)-3-hydroxyhexanoyl-CoA + NAD(+)  (intracellular)
   Genes: LOC4326503 or LOC4328997
   KEGG R04748

4. (S)-Hydroxyhexanoyl-CoA hydro-lyase, EC 4.2.1.-, 4.2.1.17, 4.2.1.74
   H2O + trans-hex-2-enoyl-CoA <=> (S)-3-hydroxyhexanoyl-CoA  (intracellular)
   Genes: LOC4326503 or LOC4328997
   KEGG R04749

5. (S)-hydroxyoctanoyl-CoA:NAD+ oxidoreductase, EC 1.1.1.211, 1.1.1.35
   H(+) + NADH(2-) + 3-oxooctanoyl-CoA <=> (S)-3-hydroxyoctanoyl-CoA + NAD(+)  (intracellular)
   Genes: LOC4326503 or LOC4328997
   KEGG R04745

6. (S)-Hydroxyoctanoyl-CoA hydro-lyase, EC 4.2.1.17, 4.2.1.74
   H2O + trans-oct-2-enoyl-CoA <=> (S)-3-hydroxyoctanoyl-CoA  (intracellular)
   Genes: LOC4326503 or LOC4328997
   KEGG R04746

7. (S)-hydroxydecanoyl-CoA:NAD+ oxidoreductase, EC 1.1.1.211, 1.1.1.35
   H(+) + NADH(2-) + 3-oxodecanoyl-CoA <=> (S)-3-hydroxydecanoyl-CoA + NAD(+)  (intracellular)
   Genes: LOC4326503 or LOC4328997
   KEGG R04743

8. (S)-Hydroxydecanoyl-CoA hydro-lyase, EC 4.2.1.17, 4.2.1.74
   H2O + trans-dec-2-enoyl-CoA <=> (S)-3-hydroxydecanoyl-CoA  (intracellular)
   Genes: LOC4326503 or LOC4328997
   KEGG R04744

9. (S)-3-hydroxydodecanoyl-CoA:NAD+ oxidoreductase, EC 1.1.1.211, 1.1.1.35
   H(+) + NADH(2-) + 3-oxolauroyl-CoA <=> (S)-3-hydroxylauroyl-CoA + NAD(+)  (intracellular)
   Genes: LOC4326503 or LOC4328997
   KEGG R04741

10. (S)-3-Hydroxydodecanoyl-CoA hydro-lyase, EC 4.2.1.17, 4.2.1.74
   H2O + trans-dodec-2-enoyl-CoA(4-) <=> (S)-3-hydroxylauroyl-CoA  (intracellular)
   Genes: LOC4326503 or LOC4328997
   KEGG R04170

11. primary_alcohol:NAD+ oxidoreductase, EC 1.1.1.1, 1.1.1.71
   H(+) + NADH(2-) + aldehyde <=> NAD(+) + a primary alcohol  (intracellular)
   Genes: LOC4330090 or LOC4331130 or LOC4331893 or LOC4331894 or LOC4343942 or LOC4348152 or LOC4350053 or LOC4350054 or LOC4350055
   KEGG R00623, R07326

12. (S)-3-Hydroxytetradecanoyl-CoA:NAD+ oxidoreductase, EC 1.1.1.211, 1.1.1.35
   H(+) + NADH(2-) + 3-oxotetradecanoyl-CoA <=> (S)-3-hydroxytetradecanoyl-CoA + NAD(+)  (intracellular)
   Genes: LOC4326503 or LOC4328997
   KEGG R04739

13. (S)-3-Hydroxytetradecanoyl-CoA hydro-lyase, EC 4.2.1.17, 4.2.1.74
   H2O + trans-tetradec-2-enoyl-CoA <=> (S)-3-hydroxytetradecanoyl-CoA  (intracellular)
   Genes: LOC4326503 or LOC4328997
   KEGG R04740

14. Aldehyde:NAD+ oxidoreductase, EC 1.2.1.3, 1.2.1.5
   H2O + aldehyde + NAD(+) <=> 2 H(+) + NADH(2-) + fatty acid anion  (intracellular)
   Genes: LOC4330146 or LOC4330149 or LOC4330612 or LOC4336538 or LOC4340725 or LOC4347172 or LOC4349966
   KEGG R00538, R00631

15. (S)-3-Hydroxyhexadecanoyl-CoA:NAD+ oxidoreductase, EC 1.1.1.211, 1.1.1.35
   H(+) + NADH(2-) + 3-oxopalmitoyl-CoA(4-) <=> NAD(+) + (S)-3-hydroxypalmitoyl-CoA  (intracellular)
   Genes: LOC4326503 or LOC4328997
   KEGG R04737

16. (S)-3-Hydroxyhexadecanoyl-CoA hydro-lyase, EC 4.2.1.17, 4.2.1.74
   H2O + (E)-hexadec-2-enoyl-CoA <=> (S)-3-hydroxypalmitoyl-CoA  (intracellular)
   Genes: LOC4326503 or LOC4328997
   KEGG R04738

17. Butanoyl-CoA:oxygen 2-oxidoreductase, EC 1.3.3.6, 1.3.8.1, 1.3.8.7, 1.3.99.-, 1.3.99.2, 1.3.99.3
   H(+) + crotonoyl-CoA(4-) + FADH2 <=> H(+) + butanoyl-CoA + FAD  (intracellular)
   Genes: LOC4344267 or LOC4324062 or LOC4337904 or LOC4339846 or LOC4340972 or LOC4340976 or LOC4340986 or LOC4350881
   KEGG R01175

18. butanoyl-CoA:acetyl-CoA C-butanoyltransferase, EC 2.3.1.155, 2.3.1.16, 2.3.1.9
   CoA + 3-oxohexanoyl-CoA <=> acetyl-CoA(4-) + butanoyl-CoA  (intracellular)
   Genes: LOC4326136 or LOC4346520 or LOC4331150 or LOC4348804
   KEGG R01177

19. Hexanoyl-CoA:acetyl-CoA C-acyltransferase, EC 2.3.1.155, 2.3.1.16, 2.3.1.9
   CoA + 3-oxooctanoyl-CoA <=> acetyl-CoA(4-) + hexanoyl-CoA  (intracellular)
   Genes: LOC4331150 or LOC4348804
   KEGG R04747

20. Octanoyl-CoA:acetyl-CoA C-acyltransferase, EC 2.3.1.155, 2.3.1.16, 2.3.1.9
   CoA + 3-oxodecanoyl-CoA <=> acetyl-CoA(4-) + octanoyl-CoA(4-)  (intracellular)
   Genes: LOC4331150 or LOC4348804
   KEGG R03778

21. Decanoyl-CoA:acetyl-CoA C-acyltransferase, EC 2.3.1.155, 2.3.1.16, 2.3.1.9
   CoA + 3-oxolauroyl-CoA <=> acetyl-CoA(4-) + decanoyl-CoA  (intracellular)
   Genes: LOC4331150 or LOC4348804
   KEGG R04742

22. Lauroyl-CoA:acetyl-CoA C-acyltransferase, EC 2.3.1.155, 2.3.1.16, 2.3.1.9
   CoA + 3-oxotetradecanoyl-CoA <=> acetyl-CoA(4-) + lauroyl-CoA(4-)  (intracellular)
   Genes: LOC4331150 or LOC4348804
   KEGG R03858

23. myristoyl-CoA:acetylCoA C-myristoyltransferase, EC 2.3.1.155, 2.3.1.16, 2.3.1.9
   CoA + 3-oxopalmitoyl-CoA(4-) <=> acetyl-CoA(4-) + myristoyl-CoA(4-)  (intracellular)
   Genes: LOC4331150 or LOC4348804
   KEGG R03991

24. Acetyl-CoA:acetyl-CoA C-acetyltransferase, EC 2.3.1.16, 2.3.1.9
   CoA + acetoacetyl-CoA(4-) <=> 2 acetyl-CoA(4-)  (intracellular)
   Genes: LOC4326136 or LOC4346520
   KEGG R00238

25. Tetradecanoyl-CoA:(acceptor) 2,3-oxidoreductase, EC 1.3.3.6, 1.3.8.7, 1.3.8.8, 1.3.8.9, 1.3.99.-, 1.3.99.13, 1.3.99.3
   H(+) + myristoyl-CoA(4-) + FAD <=> H(+) + FADH2 + trans-tetradec-2-enoyl-CoA  (intracellular)
   Genes: LOC4344267 or LOC4324062 or LOC4337904 or LOC4339846 or LOC4340972 or LOC4340976 or LOC4340986 or LOC4350881 or LOC4351241
   KEGG R03990

26. Lauroyl-CoA:(acceptor) 2,3-oxidoreductase, EC 1.3.3.6, 1.3.8.7, 1.3.8.8, 1.3.99.-, 1.3.99.13, 1.3.99.3
   H(+) + lauroyl-CoA(4-) + FAD <=> H(+) + FADH2 + trans-dodec-2-enoyl-CoA(4-)  (intracellular)
   Genes: LOC4344267 or LOC4324062 or LOC4337904 or LOC4339846 or LOC4340972 or LOC4340976 or LOC4340986 or LOC4350881 or LOC4351241
   KEGG R03857

27. Decanoyl-CoA:(acceptor) 2,3-oxidoreductase, EC 1.3.3.6, 1.3.8.7, 1.3.8.8, 1.3.99.-, 1.3.99.13, 1.3.99.3
   H(+) + FADH2 + trans-dec-2-enoyl-CoA <=> H(+) + decanoyl-CoA + FAD  (intracellular)
   Genes: LOC4344267 or LOC4324062 or LOC4337904 or LOC4339846 or LOC4340972 or LOC4340976 or LOC4340986 or LOC4350881 or LOC4351241
   KEGG R04754

28. Octanoyl-CoA:oxygen 2-oxidoreductase, EC 1.3.3.6, 1.3.8.7, 1.3.8.8, 1.3.99.-, 1.3.99.13, 1.3.99.3
   H(+) + octanoyl-CoA(4-) + FAD <=> H(+) + FADH2 + trans-oct-2-enoyl-CoA  (intracellular)
   Genes: LOC4344267 or LOC4324062 or LOC4337904 or LOC4339846 or LOC4340972 or LOC4340976 or LOC4340986 or LOC4350881 or LOC4351241
   KEGG R03777

29. Hexanoyl-CoA:(acceptor) 2,3-oxidoreductase, EC 1.3.3.6, 1.3.8.1, 1.3.8.7, 1.3.8.8, 1.3.99.-, 1.3.99.13, 1.3.99.2, 1.3.99.3
   H(+) + FADH2 + trans-hex-2-enoyl-CoA <=> H(+) + hexanoyl-CoA + FAD  (intracellular)
   Genes: LOC4344267 or LOC4324062 or LOC4337904 or LOC4339846 or LOC4340972 or LOC4340976 or LOC4340986 or LOC4350881 or LOC4351241
   KEGG R04751

30. Palmitoyl-CoA:oxygen 2-oxidoreductase, EC 1.3.3.6, 1.3.8.7, 1.3.8.8, 1.3.8.9, 1.3.99.-, 1.3.99.13, 1.3.99.3
   H(+) + palmitoyl-CoA + FAD <=> H(+) + FADH2 + (E)-hexadec-2-enoyl-CoA  (intracellular)
   Genes: LOC4344267 or LOC4324062 or LOC4337904 or LOC4339846 or LOC4340972 or LOC4340976 or LOC4340986 or LOC4350881 or LOC4351241
   KEGG R01279

31. Palmitate:CoA ligase (AMP-forming), EC 6.2.1.12, 6.2.1.3
   diphosphate(3-) + AMP + palmitoyl-CoA <=> palmitate + CoA + ATP  (intracellular)
   Genes: LOC4324180 or LOC4324393 or LOC4334764 or LOC4337714 or LOC4338395 or LOC4340187 or LOC4349764 or LOC4349889 or LOC4350728 or LOC4351483 or LOC4351610 or LOC4331284 or LOC4349396
   KEGG R01280

Genes: LOC4326503, LOC4328997, LOC4325632, LOC4344267, LOC4324062, LOC4337904, LOC4339846, LOC4340972, LOC4340976, LOC4340986, LOC4350881, LOC4326136, LOC4346520, LOC4331150, LOC4348804, LOC4351241, LOC4330090, LOC4331130, LOC4331893, LOC4331894, LOC4343942, LOC4348152, LOC4350053, LOC4350054, LOC4350055, LOC4330146, LOC4330149, LOC4330612, LOC4336538, LOC4340725, LOC4347172, LOC4349966, LOC4324180, LOC4324393, LOC4334764, LOC4337714, LOC4338395, LOC4340187, LOC4349764, LOC4349889, LOC4350728, LOC4351483, LOC4351610, LOC4331284, LOC4349396